Cofactor and Prosthetic Group Biosynthesis in Leptospira licerasiae serovar Varillal str VAR 010
Subsystem of EMBL GEMs Leptospira licerasiae serovar Varillal str VAR 010, a genome-scale metabolic model of Leptospira licerasiae serovar Varillal str VAR 010. It holds 128 reactions and 100 genes.
The model file names no subsystems; reactions are grouped by the subsystem or pathway that their identifiers have in BiGG, VMH, KEGG or MetaCyc, so a group may be only a fragment of its pathway.

reaction | equation | compartment | EC | gene rule | PMID
4-amino-4-deoxychorismate synthase | Chorismate + L-Glutamine => 4-amino-4-deoxychorismate + L-Glutamate | cytosol | 2.6.1.85 | WP_008591281.1 or (WP_008590226.1 and WP_008593529.1) | -
4-aminobenzoate synthase | 4-amino-4-deoxychorismate => 4-Aminobenzoate + H+ + Pyruvate | cytosol | 4.1.3.38 | WP_008590824.1 or WP_008591281.1 | -
Dihydropteroate synthase | 4-Aminobenzoate + 6-hydroxymethyl-dihydropterin pyrophosphate => Dihydropteroate + Diphosphate | cytosol | 2.5.1.15 | WP_008591731.1 | -
Dihydrofolate synthase | ATP + Dihydropteroate + L-Glutamate => ADP + 7,8-Dihydrofolate + H+ + Phosphate | cytosol | 6.3.2.17 | WP_008594065.1 | -
Dihydrofolate reductase | 7,8-Dihydrofolate + H+ + Nicotinamide adenine dinucleotide phosphate - reduced <=> Nicotinamide adenine dinucleotide phosphate + 5,6,7,8-Tetrahydrofolate | cytosol | 1.5.1.3 | - | -
1-deoxy-D-xylulose 5-phosphate synthase | Glyceraldehyde 3-phosphate + H+ + Pyruvate => CO2 + 1-deoxy-D-xylulose 5-phosphate | cytosol | 2.2.1.7 | WP_008597165.1 | -
1-deoxy-D-xylulose reductoisomerase | 1-deoxy-D-xylulose 5-phosphate + H+ + Nicotinamide adenine dinucleotide phosphate - reduced => 2-C-methyl-D-erythritol 4-phosphate + Nicotinamide adenine dinucleotide phosphate | cytosol | 1.1.1.267 | WP_008592622.1 | -
2-C-methyl-D-erythritol 4-phosphate cytidylyltransferase | 2-C-methyl-D-erythritol 4-phosphate + CTP + H+ => 4-(cytidine 5'-diphospho)-2-C-methyl-D-erythritol + Diphosphate | cytosol | 2.7.7.60 | WP_008597328.1 | -
4-(cytidine 5'-diphospho)-2-C-methyl-D-erythritol kinase | 4-(cytidine 5'-diphospho)-2-C-methyl-D-erythritol + ATP => 2-phospho-4-(cytidine 5'-diphospho)-2-C-methyl-D-erythritol + ADP + H+ | cytosol | 2.7.1.148 | WP_008594783.1 | -
2-C-methyl-D-erythritol 2,4-cyclodiphosphate synthase | 2-phospho-4-(cytidine 5'-diphospho)-2-C-methyl-D-erythritol => 2-C-methyl-D-erythritol 2,4-cyclodiphosphate + CMP | cytosol | 4.6.1.12 | WP_008595110.1 | -
2C-methyl-D-erythritol 2,4 cyclodiphosphate dehydratase | 2-C-methyl-D-erythritol 2,4-cyclodiphosphate + Nicotinamide adenine dinucleotide - reduced => 1-hydroxy-2-methyl-2-(E)-butenyl 4-diphosphate + H2O + Nicotinamide adenine dinucleotide | cytosol | - | WP_008589936.1 | -
1-hydroxy-2-methyl-2-(E)-butenyl 4-diphosphate reductase (dmpp) | H+ + 1-hydroxy-2-methyl-2-(E)-butenyl 4-diphosphate + Nicotinamide adenine dinucleotide - reduced => Dimethylallyl diphosphate + H2O + Nicotinamide adenine dinucleotide | cytosol | 1.17.1.2 | WP_008590225.1 or WP_008594536.1 | -
Dimethylallyltranstransferase | Dimethylallyl diphosphate + Isopentenyl diphosphate => Geranyl diphosphate + Diphosphate | cytosol | 2.5.1.1 | WP_008591434.1 or WP_008593220.1 | -
Geranyltranstransferase | Geranyl diphosphate + Isopentenyl diphosphate => Farnesyl diphosphate + Diphosphate | cytosol | 2.5.1.10 | WP_008591434.1 or WP_008593220.1 | -
Heme O synthase | Farnesyl diphosphate + H2O + Protoheme => Heme O + Diphosphate | cytosol | 2.5.1.- | WP_008594634.1 | -
Octaprenyl pyrophosphate synthase | Farnesyl diphosphate + 5 Isopentenyl diphosphate => All-trans-Octaprenyl diphosphate + 5 Diphosphate | cytosol | 2.5.1.90 | WP_008593220.1 | -
1,4-dihydroxy-2-naphthoate octaprenyltransferase | 1,4-Dihydroxy-2-naphthoate + All-trans-Octaprenyl diphosphate => 2-Demethylmenaquinone 8 + CO2 + H+ + Diphosphate | cytosol | - | - | -
Hydroxybenzoate octaprenyltransferase | 4-Hydroxybenzoate + All-trans-Octaprenyl diphosphate => 3-Octaprenyl-4-hydroxybenzoate + Diphosphate | cytosol | 2.5.1.39 | - | -
Octaprenyl-hydroxybenzoate decarboxylase | 3-Octaprenyl-4-hydroxybenzoate + H+ => 2-Octaprenylphenol + CO2 | cytosol | 4.1.1.98 | WP_008590223.1 or WP_008592765.1 | -
2-Octaprenylphenol hydroxylase | 2-Octaprenylphenol + 0.5 O2 => 2-Octaprenyl-6-hydroxyphenol | cytosol | - | WP_008592393.1 | -
Undecaprenyl diphosphate synthase | Farnesyl diphosphate + 8 Isopentenyl diphosphate => 8 Diphosphate + Undecaprenyl diphosphate | cytosol | 2.5.1, 2.5.1.31, 2.5.1. | WP_008592728.1 | -
1-hydroxy-2-methyl-2-(E)-butenyl 4-diphosphate reductase (ipdp) | H+ + 1-hydroxy-2-methyl-2-(E)-butenyl 4-diphosphate + Nicotinamide adenine dinucleotide - reduced => H2O + Isopentenyl diphosphate + Nicotinamide adenine dinucleotide | cytosol | 1.17.1.2 | WP_008590225.1 or WP_008594536.1 | -
Pyridoxine 5'-phosphate synthase | 1-deoxy-D-xylulose 5-phosphate + Nicotinamide adenine dinucleotide + O-Phospho-4-hydroxy-L-threonine => CO2 + H+ + 2 H2O + Nicotinamide adenine dinucleotide - reduced + Pyridoxine 5'-phosphate + Phosphate | cytosol | - | WP_008591962.1 and WP_008592058.1 | -
Pyridoxine 5'-phosphate oxidase | O2 + Pyridoxine 5'-phosphate => Hydrogen peroxide + Pyridoxal 5'-phosphate | cytosol | 1.4.3.5 | WP_008592639.1 | -
D-alanine transaminase | D-Alanine + Pyridoxal 5'-phosphate => Pyridoxamine 5'-phosphate + Pyruvate | cytosol | - | WP_008595570.1 | -
Hypothetical enyme | H2O + Pyridoxamine 5'-phosphate => Phosphate + Pyridoxamine | cytosol | 3.1.3.74 | - | -
Pyridoxamine 5'-phosphate oxidase | H2O + O2 + Pyridoxamine 5'-phosphate => Hydrogen peroxide + Ammonium + Pyridoxal 5'-phosphate | cytosol | 1.4.3.5 | WP_008592639.1 | -
Alanine transaminase | L-Alanine + Pyridoxal 5'-phosphate => Pyridoxamine 5'-phosphate + Pyruvate | cytosol | - | WP_008595570.1 | -
Pyridoxal 5-phosphate phosphatase | H2O + Pyridoxal 5'-phosphate => Phosphate + Pyridoxal | cytosol | 3.1.3.74 | WP_008596776.1 | -
Pyridoxal kinase | ATP + Pyridoxal => ADP + H+ + Pyridoxal 5'-phosphate | cytosol | 2.7.1.35 | - | -
Pyridoxine 5-phosphate phosphatase | H2O + Pyridoxine 5'-phosphate => Phosphate + Pyridoxine | cytosol | 3.1.3.74 | WP_008596776.1 | -
Thiazole phosphate synthesis | ATP + L-Cysteine + 1-deoxy-D-xylulose 5-phosphate + L-Tyrosine => 4-Methyl-5-(2-phosphoethyl)-thiazole + L-Alanine + AMP + CO2 + H+ + H2O + Diphosphate + 4-Hydroxy-benzyl alcohol | cytosol | - | WP_008592479.1 or WP_008592845.1 or WP_008594532.1 | -
Thiamine-phosphate diphosphorylase | 2-Methyl-4-amino-5-hydroxymethylpyrimidine diphosphate + 4-Methyl-5-(2-phosphoethyl)-thiazole + H+ => Diphosphate + Thiamin monophosphate | cytosol | 2.5.1.3 | WP_008589696.1 or WP_008592599.1 | -
Thiamine-phosphate kinase | ATP + Thiamin monophosphate => ADP + Thiamine diphosphate | cytosol | 2.7.4.16 | WP_008594532.1 | -
Acidphosphatase | 2 H2O + Thiamine diphosphate => H+ + 2 Phosphate + Thiamin | cytosol | 3.1.3.2 | - | -
Thiazole phosphate synthesis | ATP + Dehydroglycine + 1-deoxy-D-xylulose 5-phosphate + H+ + IscS with bound sulfur + Nicotinamide adenine dinucleotide phosphate - reduced => 4-Methyl-5-(2-phosphoethyl)-thiazole + AMP + CO2 + 2 H2O + IscS sulfur acceptor protein + Nicotinamide adenine dinucleotide phosphate + Diphosphate | cytosol | - | WP_008592362.1 and WP_008592479.1 and WP_008592599.1 and WP_008594421.1 | -
ISC Cysteine desulfuration | L-Cysteine + IscS sulfur acceptor protein => L-Alanine + IscS with bound sulfur | cytosol | - | WP_008592362.1 | -
ISC [2Fe-2S] regeneration | [2Fe-1S] desulfurated iron-sulfur cluster + IscS with bound sulfur + IscU scaffold protein => 4 H+ + IscS sulfur acceptor protein + IscU with bound [2Fe-2S] cluster | cytosol | - | (WP_008592362.1 and WP_008592486.1) or (WP_008592362.1 and WP_008593422.1) | -
ISC [2Fe-2S] Synthesis II | Flavin adenine dinucleotide reduced + 2 Fe2+ + 2 IscS with bound sulfur + IscU with bound [2Fe-2S] cluster => Flavin adenine dinucleotide oxidized + 6 H+ + 2 IscS sulfur acceptor protein + IscU with two bound [2Fe-2S] clusters | cytosol | - | WP_008592362.1 and WP_008592486.1 | -
ISC [4Fe-4S] Reduction | Flavin adenine dinucleotide reduced + 2 H+ + IscU with two bound [2Fe-2S] clusters => Flavin adenine dinucleotide oxidized + IscU with bound [4Fe-4S] cluster | cytosol | - | WP_008592486.1 or WP_008593422.1 or (WP_008592362.1 and WP_008592486.1) | -
ISC [4Fe-4S] Transfer | 4 H+ + IscU with bound [4Fe-4S] cluster => [4Fe-4S] iron-sulfur cluster + IscU scaffold protein | cytosol | - | WP_008592362.1 and WP_008592486.1 | -
Lipoate synthase | [4Fe-4S] iron-sulfur cluster + 2 S-Adenosyl-L-methionine + H+ + Nicotinamide adenine dinucleotide + Octanoate (protein bound) => [2Fe-2S] iron-sulfur cluster + 2 5'-Deoxyadenosine + 2 Fe2+ + Lipoate (protein bound) + 2 L-Methionine + Nicotinamide adenine dinucleotide - reduced | cytosol | - | WP_008592088.1 | -
Biotin synthase | [2Fe-2S] iron-sulfur cluster + S-Adenosyl-L-methionine + Dethiobiotin => [2Fe-1S] desulfurated iron-sulfur cluster + Biotin + 5'-Deoxyadenosine + H+ + L-Methionine | cytosol | - | - | -
Biotin synthase | Dethiobiotin + 2 Sulfur <=> Biotin + Hydrogen sulfide | cytosol | 2.8.1.6 | WP_008590563.1 | -
5'-deoxyadenosine nuclosidase | 5'-Deoxyadenosine + H2O => 5'-deoxyribose + Adenine | cytosol | - | - | -
Ferrochelatase | Fe2+ + Protoporphyrin => 2 H+ + Protoheme | cytosol | 4.99.1.1 | WP_008589001.1 | -
Sirohydrochlorin ferrochelatase | Fe2+ + Sirohydrochlorin => 3 H+ + Siroheme | cytosol | 4.99.1.4 | WP_008594152.1 or WP_010513992.1 | -
ISC [2Fe-2S] Transfer | 4 H+ + IscU with bound [2Fe-2S] cluster => [2Fe-2S] iron-sulfur cluster + IscU scaffold protein | cytosol | - | WP_008592362.1 and WP_008592486.1 | -
MoaD sulfuration (nadh, assumed) | IscS with bound sulfur + MoaD Protein with bound AMP + Nicotinamide adenine dinucleotide - reduced => AMP + IscS sulfur acceptor protein + MoaD Protein with thiocarboxylate + Nicotinamide adenine dinucleotide | cytosol | - | - | -
Molybdopterin synthase | Cyclic pyranopterin monophosphate + Cu2+ + 2 MoaD Protein with thiocarboxylate => 5 H+ + 2 MoaD Protein with carboxylate + Molybdopterin | cytosol | - | - | -
Molybdopterin synthase sulfurylase | ATP + H+ + MoaD Protein with carboxylate => MoaD Protein with bound AMP + Diphosphate | cytosol | - | WP_008589660.1 | -
Molybdopterin adenylyltransferase | ATP + H+ + Molybdopterin => Adenylated molybdopterin + Diphosphate | cytosol | 2.7.7.75 | WP_008596145.1 | -
Bis-molybdenum cofactor synthase | Molybdenum cofactor + Adenylated molybdopterin => AMP + Bis-molybdenum cofactor + Cu2+ | cytosol | - | WP_008595836.1 | -
Bis-molybdopterin guanine dinucleotide synthase (single GDP) | Bis-molybdenum cofactor + GTP + H+ => Bis-molybdopterin mono-guanine dinucleotide + Diphosphate | cytosol | - | WP_008592136.1 | -
Bis-molybdopterin guanine dinucleotide synthase | Bis-molybdopterin mono-guanine dinucleotide + GTP + H+ => Bis-molybdopterin guanine dinucleotide + Diphosphate | cytosol | - | WP_008592136.1 | -
Molybdenum cofactor synthase | 2 H+ + Molybdate + Adenylated molybdopterin => AMP + Cu2+ + H2O + Molybdenum cofactor | cytosol | - | WP_008595836.1 | -
Gamma-glutamylcysteine synthetase | ATP + L-Cysteine + L-Glutamate => ADP + Gamma-L-Glutamyl-L-cysteine + H+ + Phosphate | cytosol | 6.3.2.2 | WP_008591216.1 | -
Glutathione synthetase | ATP + Gamma-L-Glutamyl-L-cysteine + Glycine => ADP + Reduced glutathione + H+ + Phosphate | cytosol | 6.3.2.3 | - | -
Glutathione oxidoreductase | Oxidized glutathione + H+ + Nicotinamide adenine dinucleotide phosphate - reduced <=> 2 Reduced glutathione + Nicotinamide adenine dinucleotide phosphate | cytosol | 1.8.1.7 | WP_008590036.1 | -
Glutamyl-tRNA synthetase | ATP + L-Glutamate + TRNA (Glu) => AMP + L-Glutamyl-tRNA(Glu) + Diphosphate | cytosol | 6.1.1.24 | WP_008593767.1 | -
Glutamyl-tRNA reductase | L-Glutamyl-tRNA(Glu) + H+ + Nicotinamide adenine dinucleotide phosphate - reduced => L-Glutamate 1-semialdehyde + Nicotinamide adenine dinucleotide phosphate + TRNA (Glu) | cytosol | 1.2.1.70 | - | -
Glutamate-1-semialdehyde aminotransferase | L-Glutamate 1-semialdehyde <=> 5-Amino-4-oxopentanoate | cytosol | 5.4.3.8 | WP_008589142.1 or WP_008595555.1 | -
Porphobilinogen synthase | 2 5-Amino-4-oxopentanoate => H+ + 2 H2O + Porphobilinogen | cytosol | 4.2.1.24 | WP_008588724.1 | -
Hydroxymethylbilane synthase | H2O + 4 Porphobilinogen => Hydroxymethylbilane + 4 Ammonium | cytosol | 4.3.1.8 | WP_008588827.1 | -
Uroporphyrinogen-III synthase | Hydroxymethylbilane => H2O + Uroporphyrinogen III | cytosol | 4.2.1.75 | - | -
Uroporphyrinogen methyltransferase | 2 S-Adenosyl-L-methionine + Uroporphyrinogen III => 2 S-Adenosyl-L-homocysteine + Dihydrosirohydrochlorin + H+ | cytosol | 2.1.1.107 | WP_008594152.1 or WP_010513992.1 | -
Sirohydrochlorin dehydrogenase (NAD) | Dihydrosirohydrochlorin + Nicotinamide adenine dinucleotide => H+ + Nicotinamide adenine dinucleotide - reduced + Sirohydrochlorin | cytosol | 1.3.1.76 | WP_008594152.1 or WP_010513992.1 | -
Uroporphyrinogen decarboxylase (uroporphyrinogen III) | 4 H+ + Uroporphyrinogen III => 4 CO2 + Coproporphyrinogen III | cytosol | 4.1.1.37 | WP_008589028.1 | -
Coproporphyrinogen oxidase (O2 required) | Coproporphyrinogen III + 2 H+ + O2 => 2 CO2 + 2 H2O + Protoporphyrinogen IX | cytosol | 1.3.3.3 | WP_008592777.1 | -
Protoporphyrinogen oxidase (aerobic) | 1.5 O2 + Protoporphyrinogen IX => 3 H2O + Protoporphyrin | cytosol | 1.3.3.4 | WP_008594839.1 | -
Oxygen Independent coproporphyrinogen-III oxidase | 2 S-Adenosyl-L-methionine + Coproporphyrinogen III => 2 CO2 + 2 5'-Deoxyadenosine + 2 L-Methionine + Protoporphyrinogen IX | cytosol | 1.3.99.22 | WP_008589166.1 or WP_008592777.1 | -
O-Phospho-4-hydroxy-L-threonine:2-oxoglutarate aminotransferase | L-Glutamate + 2-Oxo-3-hydroxy-4-phosphobutanoate <=> 2-Oxoglutarate + O-Phospho-4-hydroxy-L-threonine | cytosol | 2.6.1.52 | WP_024863903.1 | -
S-adenosylmethione:2-demthylmenaquinole methyltransferase (menaquinone 8) | 2-Demethylmenaquinol 8 + S-Adenosyl-L-methionine => S-Adenosyl-L-homocysteine + H+ + Menaquinol 8 | cytosol | 2.1.1.163 | - | -
4-amino-2-methyl-5-phosphomethylpyrimidine synthetase | 5-amino-1-(5-phospho-D-ribosyl)imidazole + H2O => 4-Amino-2-methyl-5-phosphomethylpyrimidine + 2 Formate + 4 H+ | cytosol | - | WP_008593083.1 | -
Phosphomethylpyrimidine kinase | 4-Amino-2-methyl-5-phosphomethylpyrimidine + ATP => 2-Methyl-4-amino-5-hydroxymethylpyrimidine diphosphate + ADP | cytosol | 2.7.4.7 | WP_008589696.1 | -
2-Methyl-4-amino-5-hydroxymethylpyrimidine diphosphatase | 2-Methyl-4-amino-5-hydroxymethylpyrimidine diphosphate + H2O => 4-Amino-2-methyl-5-phosphomethylpyrimidine + H+ + Phosphate | cytosol | - | WP_008596776.1 | -
4-amino-2-methyl-5-phosphomethylpyrimidine synthetase | 5-amino-1-(5-phospho-D-ribosyl)imidazole + H2O + Nicotinamide adenine dinucleotide => 4-Amino-2-methyl-5-phosphomethylpyrimidine + 2 Formate + 3 H+ + Nicotinamide adenine dinucleotide - reduced | cytosol | - | WP_008593083.1 | -
Aspartate 1-decarboxylase | L-Aspartate + H+ => Beta-Alanine + CO2 | cytosol | 4.1.1.15 | WP_008592788.1 | -
Pantothenate synthase | Beta-Alanine + ATP + (R)-Pantoate => AMP + H+ + (R)-Pantothenate + Diphosphate | cytosol | 6.3.2.1 | WP_008590583.1 | -
Pantothenate kinase | ATP + (R)-Pantothenate => D-4'-Phosphopantothenate + ADP + H+ | cytosol | 2.7.1.33 | WP_008593109.1 | -
Phosphopantothenate-cysteine ligase | D-4'-Phosphopantothenate + CTP + L-Cysteine => N-((R)-4-Phosphopantothenoyl)-L-cysteine + CMP + H+ + Diphosphate | cytosol | 6.3.2.5 | WP_008590142.1 | -
Phosphopantothenoylcysteine decarboxylase | N-((R)-4-Phosphopantothenoyl)-L-cysteine + H+ => CO2 + Pantetheine 4'-phosphate | cytosol | 4.1.1.36 | WP_008590142.1 | -
Pantetheine-phosphate adenylyltransferase | ATP + H+ + Pantetheine 4'-phosphate => Dephospho-CoA + Diphosphate | cytosol | 2.7.7.3 | WP_008594744.1 | -
Dephospho-CoA kinase | ATP + Dephospho-CoA => ADP + Coenzyme A + H+ | cytosol | 2.7.1.24 | WP_008597316.1 | -
L-aspartate oxidase | L-Aspartate + Fumarate => H+ + Iminoaspartate + Succinate | cytosol | 1.5.99 | - | -
Quinolinate synthase | Dihydroxyacetone phosphate + Iminoaspartate => 2 H2O + Phosphate + Quinolinate | cytosol | 2.5.1.72 | WP_008593830.1 | -
Nicotinate-nucleotide diphosphorylase (carboxylating) | 2 H+ + 5-Phospho-alpha-D-ribose 1-diphosphate + Quinolinate => CO2 + Nicotinate D-ribonucleotide + Diphosphate | cytosol | 2.4.2.19 | WP_008594969.1 | -
Cobinamide adenyltransferase | ATP + Cobinamide + H+ <=> Adenosyl cobinamide + Inorganic triphosphate | cytosol | 2.5.1.17 | WP_008591189.1 | -
Cob(I)alamin adenosyltransferase | ATP + Cob(I)alamin + H+ <=> Adenosylcobalamin + Inorganic triphosphate | cytosol | 2.5.1.17 | WP_008591189.1 | -
Cobinamide adenyltransferase | ATP + Cobinamide + H2O => Adenosyl cobinamide + Phosphate + Diphosphate | cytosol | - | WP_008591189.1 | -
Cob(I)alamin adenosyltransferase | ATP + Cob(I)alamin + H2O => Adenosylcobalamin + Phosphate + Diphosphate | cytosol | 2.5.1.17 | WP_008591189.1 | -
Cyclic pyranopterin monophosphate synthase | GTP + H2O => Cyclic pyranopterin monophosphate + Diphosphate | cytosol | 4.1.99.18 | - | -
3,4-Dihydroxy-2-butanone-4-phosphate synthase | D-Ribulose 5-phosphate => 3,4-dihydroxy-2-butanone 4-phosphate + Formate + H+ | cytosol | 4.1.99.12 | WP_008592643.1 | -
Riboflavin synthase | 4-(1-D-Ribitylamino)-5-aminouracil + 3,4-dihydroxy-2-butanone 4-phosphate => 6,7-Dimethyl-8-(1-D-ribityl)lumazine + 2 H2O + Phosphate | cytosol | 2.5.1.78 | WP_008593527.1 or (WP_008592408.1 and WP_008593527.1) | -
Riboflavin synthase | 2 6,7-Dimethyl-8-(1-D-ribityl)lumazine => 4-(1-D-Ribitylamino)-5-aminouracil + Riboflavin | cytosol | 2.5.1.9 | WP_008592408.1 or WP_008593527.1 or (WP_008592408.1 and WP_008593527.1) | -
Riboflavin kinase | ATP + Riboflavin => ADP + FMN + H+ | cytosol | 2.7.1.26 | WP_008594586.1 | -
FMN adenylyltransferase | ATP + FMN + H+ => Flavin adenine dinucleotide oxidized + Diphosphate | cytosol | 2.7.7.2 | WP_008594586.1 | -
FMN reductase | FMN + H+ + Nicotinamide adenine dinucleotide - reduced => Reduced FMN + Nicotinamide adenine dinucleotide | cytosol | 1.5.1.42 | WP_008590082.1 or WP_008593709.1 | -
FMN reductase | FMN + H+ + Nicotinamide adenine dinucleotide phosphate - reduced => Reduced FMN + Nicotinamide adenine dinucleotide phosphate | cytosol | 1.5.1.39 | WP_008590082.1 | -
Erythrose 4-phosphate dehydrogenase | D-Erythrose 4-phosphate + H2O + Nicotinamide adenine dinucleotide <=> 4-Phospho-D-erythronate + 2 H+ + Nicotinamide adenine dinucleotide - reduced | cytosol | 1.2.1.72 | WP_008592325.1 | -
Erythronate 4-phosphate (4per) dehydrogenase | 4-Phospho-D-erythronate + Nicotinamide adenine dinucleotide <=> H+ + Nicotinamide adenine dinucleotide - reduced + 2-Oxo-3-hydroxy-4-phosphobutanoate | cytosol | 1.1.1.290 | WP_008593147.1 | -
FAD reductase | Flavin adenine dinucleotide oxidized + H+ + Nicotinamide adenine dinucleotide - reduced => Flavin adenine dinucleotide reduced + Nicotinamide adenine dinucleotide | cytosol | 1.5.1.45 | WP_008590978.1 or WP_010513527.1 | -
GDP diphosphokinase | ATP + GDP => AMP + H+ + Guanosine 3',5'-bis(diphosphate) | cytosol | 2.7.6.5 | WP_008593770.1 | -
Guanosine-3',5'-bis(diphosphate) 3'-diphosphatase | H2O + Guanosine 3',5'-bis(diphosphate) => GDP + Diphosphate | cytosol | 3.1.7.2 | WP_008590536.1 or WP_008593770.1 | -
Glutathione hydralase (periplasmic) | Reduced glutathione + H2O => Cys-Gly + L-Glutamate | periplasm | 3.4.19, 3.4.19.13 | WP_008589392.1 | -
GTP cyclohydrolase I | GTP + H2O => 2-Amino-4-hydroxy-6-(erythro-1,2,3-trihydroxypropyl)dihydropteridine triphosphate + Formate + H+ | cytosol | 3.5.4.16 | WP_008590312.1 or WP_081467335.1 | -
Dihydroneopterin triphosphate pyrophosphatase | 2-Amino-4-hydroxy-6-(erythro-1,2,3-trihydroxypropyl)dihydropteridine triphosphate + H2O => Dihydroneopterin monophosphate + H+ + Diphosphate | cytosol | 3.6.1.67 | WP_008589333.1 or WP_008590528.1 or WP_008594978.1 | -
Dihydroneopterin monophosphate dephosphorylase | Dihydroneopterin monophosphate + H2O => Dihydroneopterin + Phosphate | cytosol | 3.6.1.- | WP_008589333.1 or WP_008590528.1 or WP_008594978.1 | -
Dihydroneopterin aldolase reversible | Dihydroneopterin <=> 6-hydroxymethyl dihydropterin + Glycolaldehyde | cytosol | 4.1.2.25 | WP_008592908.1 | -
6-hydroxymethyl-dihydropterin pyrophosphokinase | 6-hydroxymethyl dihydropterin + ATP => 6-hydroxymethyl-dihydropterin pyrophosphate + AMP + H+ | cytosol | 2.7.6.3 | WP_008589882.1 | -
GTP cyclohydrolase II (25drapp) | GTP + 3 H2O => 2,5-Diamino-6-(ribosylamino)-4-(3H)-pyrimidinone 5'-phosphate + Formate + 2 H+ + Diphosphate | cytosol | 3.5.4.25 | WP_008592643.1 | -
Diaminohydroxyphosphoribosylaminopryrimidine deaminase (25drapp) | 2,5-Diamino-6-(ribosylamino)-4-(3H)-pyrimidinone 5'-phosphate + H+ + H2O => 5-Amino-6-(5'-phosphoribosylamino)uracil + Ammonium | cytosol | 3.5.4.26 | WP_008592841.1 | -
5-amino-6-(5-phosphoribosylamino)uracil reductase | 5-Amino-6-(5'-phosphoribosylamino)uracil + H+ + Nicotinamide adenine dinucleotide phosphate - reduced => 5-Amino-6-(5'-phosphoribitylamino)uracil + Nicotinamide adenine dinucleotide phosphate | cytosol | 1.1.1.193 | WP_008592841.1 or WP_008596025.1 | -
Pyrimidine phosphatase | 5-Amino-6-(5'-phosphoribitylamino)uracil + H2O => 4-(1-D-Ribitylamino)-5-aminouracil + Phosphate | cytosol | 3.1.3.- | - | -
GTP diphosphokinase | ATP + GTP => AMP + Guanosine 3'-diphosphate 5'-triphosphate + H+ | cytosol | 2.7.6.5 | WP_008593770.1 | -
Guanosine 3'-diphosphate 5'-triphosphate 3'-diphosphatase | Guanosine 3'-diphosphate 5'-triphosphate + H2O => GTP + Diphosphate | cytosol | 3.1.7.2 | WP_008590536.1 or WP_008593770.1 | -
Hydroxyethylthiazole kinase | 4-Methyl-5-(2-hydroxyethyl)-thiazole + ATP => 4-Methyl-5-(2-phosphoethyl)-thiazole + ADP + H+ | cytosol | 2.7.1.50 | WP_008590978.1 | -
Hydroxymethylpyrimidine kinase (ATP) | 4-Amino-5-hydroxymethyl-2-methylpyrimidine + ATP => 4-Amino-2-methyl-5-phosphomethylpyrimidine + ADP + H+ | cytosol | 2.7.1.49 | WP_008589696.1 | -
Lipoyl(octanoyl) transferase | H+ + Octanoyl-ACP (n-C8:0ACP) => Acyl carrier protein + Octanoate (protein bound) | cytosol | - | WP_008592445.1 | -
3-methyl-2-oxobutanoate hydroxymethyltransferase | 3-Methyl-2-oxobutanoate + H2O + 5,10-Methylenetetrahydrofolate => 2-Dehydropantoate + 5,6,7,8-Tetrahydrofolate | cytosol | 2.1.2.11 | WP_008590992.1 | -
2-dehydropantoate 2-reductase | 2-Dehydropantoate + H+ + Nicotinamide adenine dinucleotide phosphate - reduced => Nicotinamide adenine dinucleotide phosphate + (R)-Pantoate | cytosol | 1.1.1.169 | WP_008590981.1 or WP_008594834.1 | -
NAD diphosphatase | H2O + Nicotinamide adenine dinucleotide => AMP + 2 H+ + NMN | cytosol | 3.6.1.9 | WP_008594608.1 or WP_050806124.1 | -
Nicotinamide-nucleotide adenylyltransferase | ATP + H+ + NMN => Nicotinamide adenine dinucleotide + Diphosphate | cytosol | 2.7.7.18 | WP_008593613.1 | -
NAD synthase (nh3) | ATP + Deamino-NAD+ + Ammonium => AMP + H+ + Nicotinamide adenine dinucleotide + Diphosphate | cytosol | 6.3.1.5 | WP_008592313.1 | -
Nmn hydrolysis | H2O + NMN => Phosphate + N Ribosylnicotinamide C11H15N2O5 | extracellular space | 3.1.3.5 | WP_008594243.1 or WP_008595161.1 | -
Octanoate non-lipoylated apo domain ligase | ATP + H+ + Octanoate (n-C8:0) => AMP + Octanoate (protein bound) + Diphosphate | cytosol | - | WP_024863938.1 | -
Ribosylnicotinamide kinase | ATP + N Ribosylnicotinamide C11H15N2O5 => ADP + H+ + NMN | cytosol | 2.7.1.22 | WP_008592654.1 | -
Tyrosine lyase | S-Adenosyl-L-methionine + Nicotinamide adenine dinucleotide phosphate - reduced + L-Tyrosine => P-Cresol + 5'-Deoxyadenosine + Dehydroglycine + H+ + L-Methionine + Nicotinamide adenine dinucleotide phosphate | cytosol | 4.1.99.19 | WP_008592845.1 | -